Organism: Caballeronia temeraria. Proteins placed by automatic annotation (unreviewed entries).

Sub-pathway: 4-methyl-5-(2-phosphoethyl)-thiazole from 5-(2-hydroxyethyl)-4-methylthiazole
Step 1 of 1: hydroxyethylthiazole kinase (EC 2.7.1.50). Genes: thiM (AWB76_02666, A0A158AN64)
  5-(2-hydroxyethyl)-4-methylthiazole + ATP = 4-methyl-5-(2-phosphooxyethyl)-thiazole + ADP + H(+) [RHEA:24212]

Sub-pathway: thiamine phosphate from 4-amino-2-methyl-5-diphosphomethylpyrimidine and 4-methyl-5-(2-phosphoethyl)-thiazole
Step 1 of 1: thiamine phosphate synthase (EC 2.5.1.3). Genes: thiE (AWB76_05947, A0A158CSW2)
  4-methyl-5-(2-phosphooxyethyl)-thiazole + 4-amino-2-methyl-5-(diphosphooxymethyl)pyrimidine + H(+) = thiamine phosphate + diphosphate [RHEA:22328]
  2-[(2R,5Z)-2-carboxy-4-methylthiazol-5(2H)-ylidene]ethyl phosphate + 4-amino-2-methyl-5-(diphosphooxymethyl)pyrimidine + 2 H(+) = thiamine phosphate + CO2 + diphosphate [RHEA:47844]
  2-(2-carboxy-4-methylthiazol-5-yl)ethyl phosphate + 4-amino-2-methyl-5-(diphosphooxymethyl)pyrimidine + 2 H(+) = thiamine phosphate + CO2 + diphosphate [RHEA:47848]
Step 1 of 1: thiamine phosphate synthase (EC 2.5.1.3). Genes: thiE (AWB76_02667, A0A158AM28)
  2-[(2R,5Z)-2-carboxy-4-methylthiazol-5(2H)-ylidene]ethyl phosphate + 4-amino-2-methyl-5-(diphosphooxymethyl)pyrimidine + 2 H(+) = thiamine phosphate + CO2 + diphosphate [RHEA:47844]
  4-methyl-5-(2-phosphooxyethyl)-thiazole + 4-amino-2-methyl-5-(diphosphooxymethyl)pyrimidine + H(+) = thiamine phosphate + diphosphate [RHEA:22328]
  2-(2-carboxy-4-methylthiazol-5-yl)ethyl phosphate + 4-amino-2-methyl-5-(diphosphooxymethyl)pyrimidine + 2 H(+) = thiamine phosphate + CO2 + diphosphate [RHEA:47848]

Sub-pathway: thiamine diphosphate from thiamine phosphate
Step 1 of 1: thiamine-phosphate kinase (EC 2.7.4.16). Genes: thiL (AWB76_06177, A0A158CYP4)
  thiamine phosphate + ATP = thiamine diphosphate + ADP [RHEA:15913]

Not placed at a step:
Member: phosphomethylpyrimidine synthase (EC 4.1.99.17). Genes: thiC (AWB76_00402, A0A157ZA60)
  5-amino-1-(5-phospho-beta-D-ribosyl)imidazole + S-adenosyl-L-methionine = 4-amino-2-methyl-5-(phosphooxymethyl)pyrimidine + CO + 5'-deoxyadenosine + formate + L-methionine + 3 H(+) [RHEA:24840]
Member: thiazole synthase (EC 2.8.1.10). Genes: thiG (AWB76_05946, A0A158CSU4)
  [ThiS sulfur-carrier protein]-C-terminal-Gly-aminoethanethioate + 2-iminoacetate + 1-deoxy-D-xylulose 5-phosphate = [ThiS sulfur-carrier protein]-C-terminal Gly-Gly + 2-[(2R,5Z)-2-carboxy-4-methylthiazol-5(2H)-ylidene]ethyl phosphate + 2 H2O + H(+) [RHEA:26297]
Other members. Genes: AWB76_02668 (A0A158APS4), AWB76_05037 (A0A158C418)

Pathway: thiamine diphosphate biosynthesis (cofactor biosynthesis) in Caballeronia temeraria.
